Purine nucleoside salvage in Viridibacillus arenosi FSL R5-213

Class: Purine metabolism. Proteins placed by automatic annotation (unreviewed entries).

Member: purine-nucleoside phosphorylase (EC 2.4.2.1). Genes: C176_08132 (W4F1L5)
  a purine 2'-deoxy-D-ribonucleoside + phosphate = a purine nucleobase + 2-deoxy-alpha-D-ribose 1-phosphate [RHEA:36431]
